HOXB4: predicted functional interactions
Reactome functional interaction network. Organism: Homo sapiens.

- HOXB4 has a predicted functional interaction (classifier score) with CUL4A (0.91), ETS2 (0.90), HOXA2 (0.93), HOXA5 (0.97), HOXA7 (0.96), HOXB1 (0.94), HOXB2 (0.90), HOXB3 (0.95), HOXB5 (0.98), HOXB6 (0.94), HOXB7 (0.96), HOXC13 (0.89), HOXC4 (0.92), HOXC5 (0.94), HOXC6 (0.95), HOXC8 (0.93), HOXD10 (0.89), HOXD4 (0.94), HOXD9 (0.89), MEIS1 (0.89), NFE2 (0.89), NFIA (0.89), NFIC (0.89), NFIX (0.89), TFAP2C (0.89).